Ligases: forming carbon-sulfur bonds (EC 6.2) in the metabolic network seed_Seed300852_3 of Thermus thermophilus (strain ATCC 27634 / DSM 579 / HB8)

- FACOAL140(ISO) (rxn05247): CoA + ATP + fa1 => diphosphate + AMP + fa1coa [cytoplasm]. Genes: peg.1741 or peg.1774 or peg.450 or peg.513. EC 6.2.1.3
- FACOAL150(anteiso) (rxn05248): CoA + ATP + fa4 => diphosphate + AMP + fa4coa [cytoplasm]. Genes: peg.1741 or peg.1774 or peg.450 or peg.513. EC 6.2.1.3
- FACOAL150(ISO) (rxn05249): CoA + ATP + fa3 => diphosphate + AMP + fa3coa [cytoplasm]. Genes: peg.1741 or peg.1774 or peg.450 or peg.513. EC 6.2.1.3
- FACOAL160(ISO) (rxn05250): CoA + ATP + fa6 => diphosphate + AMP + fa6coa [cytoplasm]. Genes: peg.1741 or peg.1774 or peg.450 or peg.513. EC 6.2.1.3
- FACOAL170(anteiso) (rxn05251): CoA + ATP + fa12 => diphosphate + AMP + fa12coa [cytoplasm]. Genes: peg.1741 or peg.1774 or peg.450 or peg.513. EC 6.2.1.3
- FACOAL170(ISO) (rxn05252): CoA + ATP + fa11 => diphosphate + AMP + fa11coa [cytoplasm]. Genes: peg.1741 or peg.1774 or peg.450 or peg.513. EC 6.2.1.3
- acyl-coenzyme A ligase (rxn09449): CoA + ATP + octadecanoate => octadecanoyl-CoA + diphosphate + AMP [cytoplasm]. Genes: peg.1741 or peg.1774 or peg.450 or peg.513. EC 6.2.1.3
- Phenylacetate:CoA ligase (rxn01842): CoA + ATP + phenyl acetate => phenylacetyl-CoA + diphosphate + AMP + H(+) [cytoplasm]. Genes: peg.1079. EC 6.2.1.30
- Succinate:CoA ligase (ADP-forming) (rxn00285): succinyl-CoA + ADP + phosphate <=> CoA + ATP + succinate [cytoplasm]. Genes: peg.694 and peg.695. EC 6.2.1.5
- Propionyladenylate:CoA propionyltransferase (rxn00675): CoA + propanoyl-AMP(1-) => propanoyl-CoA + AMP + H(+) [cytoplasm]. Genes: peg.1477 and peg.1478 and peg.1479. EC 6.2.1.1, 6.2.1.17
- ATP:propanoate adenylyltransferase (rxn00986): diphosphate + propanoyl-AMP(1-) => propanoate + ATP + H(+) [cytoplasm]. Genes: peg.1477 and peg.1478 and peg.1479. EC 6.2.1.1, 6.2.1.17
- Acetoacetate:CoA ligase (AMP-forming) (rxn00988): CoA + ATP + acetoacetate => acetoacetyl-CoA + diphosphate + AMP [cytoplasm]. Genes: peg.1538. EC 6.2.1.16
- Propanoate:CoA ligase (ADP-forming) (rxn00669): propanoate + CoA + ATP <=> propanoyl-CoA + ADP + phosphate [cytoplasm]. Genes: peg.1477 and peg.1478 and peg.1479. EC 6.2.1.13
- Acetate:CoA ligase (AMP-forming) (rxn00175): acetyl-CoA + diphosphate + AMP <=> CoA + ATP + acetate [cytoplasm]. Genes: peg.1477 and peg.1478 and peg.1479. EC 6.2.1.1
- acyl-coenzyme A ligase (rxn05736): CoA + ATP + tetradecanoate => tetradecanoyl-CoA + diphosphate + AMP [cytoplasm]. Genes: peg.1741 or peg.1774 or peg.450 or peg.513. EC 6.2.1.3
- Palmitate:CoA ligase (AMP-forming) (rxn00947): hexadecanoate + CoA + ATP => hexadecanoyl-CoA + diphosphate + AMP [cytoplasm]. Genes: peg.1741 or peg.1774 or peg.450 or peg.513. EC 6.2.1.3
